urate conversion to allantoin I in Saccharina japonica
Subsystem of sjapgem S.japonica carotenoid curated, a genome-scale metabolic model of Saccharina japonica. It holds 3 reactions and 4 genes.

1. factor-independent urate hydroxylase
   oxygen + urate + H2O → hydrogen peroxide + (S)-5-hydroxyisourate  (cytosol)
   Genes: (SJ19970) or (SJ00979)

2. 5-hydroxyisourate hydrolase
   H2O + (S)-5-hydroxyisourate → (S)-2-oxo-4-hydroxy-4-carboxy-5-ureidoimidazoline + H+  (cytosol)
   Genes: (SJ17269) or (SJ15812)

3. 5-hydroxy-2-oxo-4-ureido-2,5-dihydro-1H imidazole-5-carboxylate decarboxylase
   H+ + (S)-2-oxo-4-hydroxy-4-carboxy-5-ureidoimidazoline → CO2 + (S)-(+)-allantoin  (cytosol)
   Genes: SJ15812